Urea degradation in Ascochyta lentis

Class: Nitrogen metabolism. Proteins placed by automatic annotation (unreviewed entries).

Sub-pathway: CO(2) and NH(3) from urea (urease route)
Step 1 of 1: urease (EC 3.5.1.5). Genes: EKO04_009921 (A0A8H7IWG6)
  urea + 2 H2O + H(+) = hydrogencarbonate + 2 NH4(+) [RHEA:20557]
